# Hippo signaling pathway - multiple species - Dipodomys merriami (Merriam's kangaroo rat)
KEGG pathway dmer04392
Organism: Dipodomys merriami (Merriam's kangaroo rat) (Eukaryotes > Animals > Mammals > Rodents)
The steps and any description are KEGG's general ones. This genome's genes are matched to them by orthology.
Only part of this genome's gene assignments is listed here.
Class: Environmental Information Processing > Signal transduction

Interactions and regulation (reference wiring, genes placed by orthology):
Key: -> activation, -| inhibition, => induced expression, =| repressed expression, --- binding, -+- dissociation, ..> indirect effect, -/- lost interaction, ... state change.
Dchs2/Dchs1 -> the complex of Wwc1 + Nf2 + Frmd6 (indirect effect)
Fat4 -> the complex of Wwc1 + Nf2 + Frmd6 (indirect effect)
Csnk1e -> the complex of Wwc1 + Nf2 + Frmd6 (indirect effect)
Wwc1 -> Sav1 (indirect effect)
Wtip/Limd1/Ajuba -| Sav1; Lats2/Lats1
Lats2/Lats1 -| 138809903 [YAP1]/138824461 [YAP1] (phosphorylation)
138809903 [YAP1]/138824461 [YAP1] --- Tead2/Tead4/138825047 [TEAD]
Dchs2/Dchs1 -> the complex of Wwc1 + Nf2 (indirect effect)
Fat4 -> the complex of Wwc1 + Nf2 (indirect effect)
Csnk1e -> the complex of Wwc1 + Nf2 (indirect effect)
Wwc1 -> Sav1 (indirect effect)
Lats2/Lats1 -| 138809903 [YAP1]/138824461 [YAP1]
Pak1 -> Tead2/Tead4/138825047 [TEAD] (indirect effect)

Genes:
Pak1 (138836372): p21-activated kinase 1 [K04409; EC 2.7.11.1]
Mob1a (138804651): MOB kinase activator 1 [K06685]
Mob1b (138820753): MOB kinase activator 1 [K06685]
Lats2 (138814175): serine/threonine-protein kinase LATS1/2 [K08791; EC 2.7.11.1]
Lats1 (138819463): serine/threonine-protein kinase LATS1/2 [K08791; EC 2.7.11.1]
Csnk1e (138811742): casein kinase 1, epsilon [K08960; EC 2.7.11.1]
Tead2 (138812798): transcriptional enhancer factor [K09448]
Tead4 (138816337): transcriptional enhancer factor [K09448]
138825047: transcriptional enhancer factor [K09448]
138807686: Ras association domain-containing protein 1 [K09850]
Rassf1 (138815935): Ras association domain-containing protein 1 [K09850]
Rassf2 (138816761): Ras association domain-containing protein 2/4 [K09851]
Rassf4 (138825993): Ras association domain-containing protein 2/4 [K09851]
Rassf6 (138820999): Ras association domain-containing protein 6 [K09854]
Dchs2 (138826730): protocadherin-16/23 [K16507]
Dchs1 (138836485): protocadherin-16/23 [K16507]
Fat4 (138827038): protocadherin Fat 4 [K16669]
Wtip (138811316): LIM domain-containing protein [K16682]
Limd1 (138824028): LIM domain-containing protein [K16682]
Ajuba (138829001): LIM domain-containing protein [K16682]
Nf2 (138808390): merlin [K16684]
Wwc1 (138808015): protein KIBRA [K16685]
Sav1 (138830952): scaffold protein salvador [K16686]
138809903: transcriptional coactivator YAP1 isoform X1 [K16687]
138824461: transcriptional coactivator YAP1 isoform X1 [K16687]
Frmd6 (138831081): FERM domain-containing protein 6 [K16822]
